Pyridoxal 5'-phosphate biosynthesis in Thermococcus guaymasensis DSM 11113

Class: Cofactor biosynthesis. Proteins placed by automatic annotation (unreviewed entries).

Member: pyridoxal 5'-phosphate synthase (glutamine hydrolyzing) (EC 4.3.3.6). Genes: pdxS (X802_07090, A0A0X1KL22)
  aldehydo-D-ribose 5-phosphate + D-glyceraldehyde 3-phosphate + L-glutamine = pyridoxal 5'-phosphate + L-glutamate + phosphate + 3 H2O + H(+) [RHEA:31507]
Member: pyridoxal 5'-phosphate synthase (glutamine hydrolyzing) (EC 4.3.3.6); glutaminase (EC 3.5.1.2). Genes: pdxT (X802_07085, A0A0X1KL11)
  aldehydo-D-ribose 5-phosphate + D-glyceraldehyde 3-phosphate + L-glutamine = pyridoxal 5'-phosphate + L-glutamate + phosphate + 3 H2O + H(+) [RHEA:31507]
  L-glutamine + H2O = L-glutamate + NH4(+) [RHEA:15889]
